Organism: Physcomitrium patens
Source: MapMan bin assignment (MapMan store resource 542)

Genes assigned to this bin (2):
- pp3c21_15920v3.1
- pp3c18_6100v3.1

MapMan bin: RNA biosynthesis > RNA polymerase II-dependent transcription > transcription co-activation > TFIId complex > component TAF2
Identifier: 15.3.4.2.3
Parent bin: RNA biosynthesis > RNA polymerase II-dependent transcription > transcription co-activation > TFIId complex
